MapMan bin: Cell cycle organisation > mitosis and meiosis > meiotic recombination > meiotic crossover > class II interference-insensitive crossover pathway > MUS81-dependent pathway > MUS81-EME1 Holliday junction cleavage heterodimer
Species: Ananas comosus
Database: MapMan bin assignment (PLAZA 5.0)
Identifier: 13.3.5.5.2.1.1
Parent bin: Cell cycle organisation > mitosis and meiosis > meiotic recombination > meiotic crossover > class II interference-insensitive crossover pathway > MUS81-dependent pathway
Child terms with annotated genes: Cell cycle organisation > mitosis and meiosis > meiotic recombination > meiotic crossover > class II interference-insensitive crossover pathway > MUS81-dependent pathway > MUS81-EME1 Holliday junction cleavage heterodimer > component MUS81 (1); Cell cycle organisation > mitosis and meiosis > meiotic recombination > meiotic crossover > class II interference-insensitive crossover pathway > MUS81-dependent pathway > MUS81-EME1 Holliday junction cleavage heterodimer > component EME1 (1)

Cell cycle organisation > mitosis and meiosis > meiotic recombination > meiotic crossover > class II interference-insensitive crossover pathway > MUS81-dependent pathway > MUS81-EME1 Holliday junction cleavage heterodimer > component MUS81 (1):
LOC109708826

Cell cycle organisation > mitosis and meiosis > meiotic recombination > meiotic crossover > class II interference-insensitive crossover pathway > MUS81-dependent pathway > MUS81-EME1 Holliday junction cleavage heterodimer > component EME1 (1):
- Aco018904
